# PH01001131G0560 targets

Organism: Phyllostachys heterocycla
Source: PlantRegMap
Method: promoter motif matches that lie in conserved elements or pass the FunTFBS conservation filter

Targets with a functional binding site (FunTFBS) (19):
PH01000894G0740, PH01005352G0060, PH01000058G1660, PH01001406G0500, PH01000645G0210, PH01002971G0130, PH01001542G0390, PH01001870G0450, PH01000036G1110, PH01001047G0070, PH01003538G0010, PH01000056G1680, PH01001621G0360, PH01000338G0080, PH01002220G0280, PH01002647G0160, PH01000767G0590, PH01003373G0060, PH01000569G0800

Targets with a motif in a conserved element (48):
PH01000007G3570, PH01000025G0370, PH01000058G2010, PH01000069G1210, PH01000091G0880, PH01000103G0970, PH01000115G0470, PH01000149G0850, PH01000198G0970, PH01000240G0650, PH01000255G1250, PH01000256G0230, PH01000274G0230, PH01000274G1160, PH01000300G0900, PH01000339G0410, PH01000358G0250, PH01000381G0510, PH01000418G0090, PH01000556G0620, PH01000723G0180, PH01000878G0460, PH01000909G0340, PH01000910G0820, PH01001024G0220,
PH01001094G0380, PH01001184G0320, PH01001382G0170, PH01001693G0310, PH01001819G0370, PH01001871G0100, PH01001929G0110, PH01002134G0230, PH01002296G0210, PH01002361G0060, PH01002557G0220, PH01002722G0190, PH01002724G0250, PH01002728G0280, PH01003057G0080, PH01003206G0090, PH01003525G0030, PH01003751G0100, PH01004038G0030, PH01004505G0160, PH01004638G0050, PH01004749G0070, PH01005595G0040
